Organism: Zoysia japonica ssp. nagirizaki
Source: MapMan bin assignment (PLAZA 5.0)

Genes assigned to this bin (2):
- Zjn_sc00219.1.g00150.1.am.mkhc
- Zjn_sc00007.1.g12220.1.sm.mkhc

MapMan bin: Protein biosynthesis > ribosome biogenesis > rRNA biosynthesis > post-transcriptional rRNA modification > pseudouridylation > H/ACA small nucleolar ribonucleoprotein (snoRNP) rRNA pseudouridylation complex > core component Nop10
Identifier: 17.1.1.2.2.1.3
Parent bin: Protein biosynthesis > ribosome biogenesis > rRNA biosynthesis > post-transcriptional rRNA modification > pseudouridylation > H/ACA small nucleolar ribonucleoprotein (snoRNP) rRNA pseudouridylation complex
